FMN biosynthesis in Eudromia elegans

Class: Cofactor biosynthesis. Proteins placed by automatic annotation (unreviewed entries).

Sub-pathway: FMN from riboflavin (ATP route)
Step 1 of 1: riboflavin kinase (EC 2.7.1.26). Genes: Rfk (EUDELE_R13641, A0A7K7V6Q0)
  riboflavin + ATP = FMN + ADP + H(+) [RHEA:14357]
